Pathway: Exopolysaccharide biosynthesis - Marinobacter metalliresistant
KEGG pathway mmee00543
Organism: Marinobacter metalliresistant (Prokaryotes > Bacteria > other Gammaproteobacteria > Marinobacter)
Genes are placed on KEGG's reference pathway by orthology. The organism may not use every step.
Class: Metabolism > Glycan biosynthesis and metabolism

Extracellular polysaccharides or exopolysaccharides (EPS) are diverse macromolecules synthesized by microorganisms and secreted into the surrounding environment. Major parts of biofilms for bacterial communities are formed by exopolysaccharides, such as colonic acid, alginate, Psl polysaccharide, poly-N-acetyl-glucosamine and vibrio polysaccharide. Other examples of EPSs include amylovoran and stewartan in plant-pathogenic bacteria, as well as industrially used xanthan.

Genes:
NLK58_16615: TDP-N-acetylfucosamine:lipid II N-acetylfucosaminyltransferase [K12582; EC 2.4.1.325]
cysE (NLK58_01340): (GenBank) serine O-acetyltransferase [K00640; EC 2.3.1.30]
NLK58_06240: polysaccharide pyruvyl transferase family protein [K13665]
